Phosphate bond hydrolysis by NTPDase proteins

Organism: Xenopus tropicalis
Source: Reactome R-XTR-8850843; GO: nucleobase-containing small molecule catabolic process (GO:0034656)

Inferred computationally, by protein orthology, from the curated human pathway; names of forms and residue numbers follow that pathway's proteins.

Parent pathway: Nucleotide catabolism

References, PMID: 22555564, 18404480

Steps, following the curated links (steps without a link are placed after those that make their inputs):

Reaction 1: NTPDase3 hydrolyzes nucleoside triphosphates
Reaction: NTP + H2O -> NDP + Pi + H+
Takes place in: extracellular region
Catalyst: NTPDase3:Ca2+,Mg2+ [plasma membrane], ribonucleoside triphosphate phosphatase activity (EC 3.6.1.15)
Where:
  NTP = nucleoside 5'-triphoshate(4-)
  NDP = nucleoside 5'-diphosphate(3-)
  NTPDase3:Ca2+,Mg2+ = complex of ENTPD3, Ca2+,Mg2+
  Ca2+,Mg2+ = any of Ca2+, Mg2+
References, PMID: 16338080, 9675246, 15130768, 18404504, 20682839
Next: step 2

Reaction 2: NTPDase3 hydrolyzes nucleoside diphosphates
Reaction: NDP + H2O -> NMP + Pi + H+
Takes place in: extracellular region
Catalyst: NTPDase3:Ca2+,Mg2+ [plasma membrane], nucleoside diphosphate phosphatase activity (EC 3.6.1.6)
Where:
  NMP = nucleoside 5'-monophosphate(2-)
References, PMID: 9675246, 18404510, 15130768, 18404504

Reaction 3: UTP + H2O => UDP + phosphate + H(+)
Reaction: H2O + UTP,GTP,CTP,dTTP -> H+ + UDP,GDP,CDP,dTDP + Pi
Takes place in: Golgi lumen
Catalyst: NTPDase4:Ca2+ [Golgi membrane], ribonucleoside triphosphate phosphatase activity (EC 3.6.1.15)
Where:
  UTP,GTP,CTP,dTTP = any of UTP, GTP, CTP, TTP
  TTP = dTTP(4-)
  UDP,GDP,CDP,dTDP = any of UDP, GDP, CDP, TDP
  TDP = dTDP(3-)
  NTPDase4:Ca2+ = complex of ENTPD4, Ca2+
References, PMID: 9556635
Next: step 4

Reaction 4: UDP + H2O => UMP + phosphate + H(+)
Reaction: H2O + UDP,GDP,CDP,dTDP -> H+ + UMP,GMP,CMP,dTMP + Pi
Takes place in: Golgi lumen
Catalyst: NTPDase4:Ca2+ [Golgi membrane], nucleoside diphosphate phosphatase activity (EC 3.6.1.6)
Where:
  UMP,GMP,CMP,dTMP = any of UMP, GMP, CMP, TMP
  UMP = uridine 5'-monophosphate(2-)
  GMP = guanosine 5'-monophosphate(2-)
  CMP = cytidine 5'-monophosphate(2-)
  TMP = dTMP(2-)
References, PMID: 9556635

Reaction 5: NTPDase1 hydrolyzes nucleoside triphosphates
Reaction: NTP + H2O -> NDP + Pi + H+
Takes place in: extracellular region
Catalyst: NTPDase1:Ca2+,Mg2+ [plasma membrane], ribonucleoside triphosphate phosphatase activity (EC 3.6.1.15)
Where:
  NTPDase1:Ca2+,Mg2+ = complex of NTPDase1, Ca2+,Mg2+
  NTPDase1 = complex of 2 ENTPD1
References, PMID: 8955160, 19640930, 21586362, 17502665, 11927941, 10866813, 10470077, 18404504
Next: step 6

Reaction 6: NTPDase1 hydrolyzes nucleoside diphosphates
Reaction: NDP + H2O -> NMP + Pi + H+
Takes place in: extracellular region
Catalyst: NTPDase1:Ca2+,Mg2+ [plasma membrane], nucleoside diphosphate phosphatase activity (EC 3.6.1.6)
References, PMID: 8955160, 10866813, 10470077, 18404504, 14675084

Reaction 7: ATP + H2O => ADP + phosphate + H(+)
Reaction: ATP,GTP,ITP,CTP,TTP,UTP + H2O -> Pi + H+ + ADP,GDP,IDP,CDP,TDP,UDP
Takes place in: extracellular region
Catalyst: NTPDase8:Ca2+,Mg2+ [plasma membrane], ribonucleoside triphosphate phosphatase activity (EC 3.6.1.15)
Where:
  ATP,GTP,ITP,CTP,TTP,UTP = any of ATP, GTP, ITP, CTP, TTP, UTP
  ADP,GDP,IDP,CDP,TDP,UDP = any of ADP, GDP, IDP, CDP, TDP, UDP
  NTPDase8:Ca2+,Mg2+ = complex of ENTPD8, Ca2+,Mg2+
References, PMID: 17095758, 10681547
Next: step 8

Reaction 8: ADP + H2O => AMP + phosphate + H(+)
Reaction: H2O + ADP,GDP,IDP,CDP,TDP,UDP -> AMP,GMP,IMP,CMP,TMP,UMP + Pi + H+
Takes place in: extracellular region
Catalyst: NTPDase8:Ca2+,Mg2+ [plasma membrane], nucleoside diphosphate phosphatase activity (EC 3.6.1.6)
Where:
  AMP,GMP,IMP,CMP,TMP,UMP = any of AMP, GMP, IMP(2-), CMP, TMP, UMP
References, PMID: 17095758, 15122917, 10681547

Reaction 9: ATP + H2O => ADP + phosphate + H(+)
Reaction: ATP,GTP,CTP,ITP,UTP + H2O -> ADP,GDP,CDP,IDP,UDP + Pi + H+
Takes place in: extracellular region
Catalyst: NTPDase2:Ca2+,Mg2+ [plasma membrane], ribonucleoside triphosphate phosphatase activity (EC 3.6.1.15)
Where:
  ATP,GTP,CTP,ITP,UTP = any of ATP, GTP, CTP, ITP, UTP
  ADP,GDP,CDP,IDP,UDP = any of ADP, GDP, CDP, IDP, UDP
  NTPDase2:Ca2+,Mg2+ = complex of ENTPD2, Ca2+,Mg2+
References, PMID: 8995405, 12694193, 12888562, 9364474, 10510450, 11929769

Reaction 10: GDP + H2O => GMP + phosphate + H(+)
Reaction: CDP,GDP,IDP,UDP + H2O -> CMP,GMP,IMP,UMP + Pi + H+
Takes place in: extracellular region
Catalyst: NTPDase6:Ca2+,Mg2+, nucleoside diphosphate phosphatase activity (EC 3.6.1.6)
Where:
  CDP,GDP,IDP,UDP = any of GDP, IDP, UDP, CDP
  CMP,GMP,IMP,UMP = any of GMP, IMP(2-), UMP, CMP
  NTPDase6:Ca2+,Mg2+ = complex of ENTPD6 (78-484) (entpd6), Ca2+,Mg2+
References, PMID: 10948193, 14529283, 11041856

Reaction 11: CTP + H2O => CDP + phosphate + H(+)
Reaction: H2O + CTP,GTP,UTP -> Pi + CDP,GDP,UDP + H+
Takes place in: endocytic vesicle lumen
Catalyst: NTPDase7:Ca2+ [endocytic vesicle membrane], ribonucleoside triphosphate phosphatase activity (EC 3.6.1.15)
Where:
  CTP,GTP,UTP = any of CTP, GTP, UTP
  CDP,GDP,UDP = any of CDP, GDP, UDP
  NTPDase7:Ca2+ = complex of ENTPD7, Ca2+
References, PMID: 11278936, 23241884

Participating genes (7): entpd1, entpd2, entpd3, entpd4, entpd6, entpd7, entpd8